Valine, leucine and isoleucine biosynthesis - Tardiphaga alba
KEGG pathway talz00290
Organism: Tardiphaga alba (Prokaryotes > Bacteria > Alphaproteobacteria > Tardiphaga)
The steps and any description are KEGG's general ones. This genome's genes are matched to them by orthology.
Class: Metabolism > Amino acid metabolism

Valine/isoleucine biosynthesis, pyruvate => valine / 2-oxobutanoate => isoleucine (module M00019, complete in this genome):
(1) Pyruvate => (S)-2-Acetolactate. (S)-2-Acetolactate + CO2 <=> 2 Pyruvate (R00226, EC 2.2.1.6). Catalysed by acetolactate synthase I/II/III large subunit: RPMA_08045, RPMA_09410, RPMA_20190; acetolactate synthase I/III small subunit: ilvN (RPMA_09415).
(2) (S)-2-Acetolactate <=> 3-Hydroxy-3-methyl-2-oxobutanoic acid (R05071, EC 1.1.1.86). Catalysed by ketol-acid reductoisomerase: ilvC (RPMA_09440).
(3) 3-Hydroxy-3-methyl-2-oxobutanoic acid <=> (R)-2,3-Dihydroxy-3-methylbutanoate. (R)-2,3-Dihydroxy-3-methylbutanoate + NADP+ <=> 3-Hydroxy-3-methyl-2-oxobutanoic acid + NADPH + H+ (R04440, EC 1.1.1.86). Catalysed by ketol-acid reductoisomerase: ilvC.
- Alternative to steps 2-3: (S)-2-Acetolactate => (R)-2,3-Dihydroxy-3-methylbutanoate. (R)-2,3-Dihydroxy-3-methylbutanoate + NADP+ <=> (S)-2-Acetolactate + NADPH + H+ (R04439, EC 1.1.1.86). Catalysed by ketol-acid reductoisomerase: ilvC.
(4) (R)-2,3-Dihydroxy-3-methylbutanoate => 3-Methyl-2-oxobutanoic acid. (R)-2,3-Dihydroxy-3-methylbutanoate <=> 3-Methyl-2-oxobutanoic acid + H2O (R04441, EC 4.2.1.9). Catalysed by dihydroxy-acid dehydratase: RPMA_07745, ilvD (RPMA_25995).
(5) 3-Methyl-2-oxobutanoic acid => L-Valine. L-Valine + 2-Oxoglutarate <=> 3-Methyl-2-oxobutanoic acid + L-Glutamate (R01214, EC 2.6.1.42). Catalysed by branched-chain amino acid aminotransferase: RPMA_22140.
(6) New starting compound: 2-Oxobutanoate => (S)-2-Aceto-2-hydroxybutanoate. Pyruvate + 2-Oxobutanoate <=> (S)-2-Aceto-2-hydroxybutanoate + CO2 (R08648, EC 2.2.1.6). Catalysed by acetolactate synthase I/II/III large subunit: RPMA_08045, RPMA_09410, RPMA_20190; acetolactate synthase I/III small subunit: ilvN.
(7) (S)-2-Aceto-2-hydroxybutanoate <=> (R)-3-Hydroxy-3-methyl-2-oxopentanoate (R05069, EC 1.1.1.86). Catalysed by ketol-acid reductoisomerase: ilvC.
(8) (R)-3-Hydroxy-3-methyl-2-oxopentanoate <=> (R)-2,3-Dihydroxy-3-methylpentanoate. (R)-2,3-Dihydroxy-3-methylpentanoate + NADP+ <=> (R)-3-Hydroxy-3-methyl-2-oxopentanoate + NADPH + H+ (R05068, EC 1.1.1.86). Catalysed by ketol-acid reductoisomerase: ilvC.
(9) (R)-2,3-Dihydroxy-3-methylpentanoate => (S)-3-Methyl-2-oxopentanoic acid. (R)-2,3-Dihydroxy-3-methylpentanoate <=> (S)-3-Methyl-2-oxopentanoic acid + H2O (R05070, EC 4.2.1.9). Catalysed by dihydroxy-acid dehydratase: RPMA_07745, ilvD.
(10) (S)-3-Methyl-2-oxopentanoic acid => L-Isoleucine. L-Isoleucine + 2-Oxoglutarate <=> (S)-3-Methyl-2-oxopentanoic acid + L-Glutamate (R02199, EC 2.6.1.42). Catalysed by branched-chain amino acid aminotransferase: RPMA_22140.

Leucine biosynthesis, 2-oxoisovalerate => 2-oxoisocaproate (module M00432, complete in this genome):
(1) 3-Methyl-2-oxobutanoic acid + Acetyl-CoA => alpha-Isopropylmalate. alpha-Isopropylmalate + CoA <=> Acetyl-CoA + 3-Methyl-2-oxobutanoic acid + H2O (R01213, EC 2.3.3.13). Catalysed by 2-isopropylmalate synthase: RPMA_09510.
(2) alpha-Isopropylmalate <=> (2R,3S)-3-Isopropylmalate. alpha-Isopropylmalate <=> 2-Isopropylmaleate + H2O (R03968, EC 4.2.1.33). Catalysed by 3-isopropylmalate/(R)-2-methylmalate dehydratase large subunit: leuC (RPMA_01790); 3-isopropylmalate/(R)-2-methylmalate dehydratase small subunit: leuD (RPMA_01825). Then: (2R,3S)-3-Isopropylmalate <=> 2-Isopropylmaleate + H2O (R04001, EC 4.2.1.33). Catalysed by 3-isopropylmalate/(R)-2-methylmalate dehydratase large subunit: leuC; 3-isopropylmalate/(R)-2-methylmalate dehydratase small subunit: leuD.
(3) (2R,3S)-3-Isopropylmalate => 4-Methyl-2-oxopentanoate. (2R,3S)-3-Isopropylmalate + NAD+ <=> (2S)-2-Isopropyl-3-oxosuccinate + NADH + H+ (R04426, EC 1.1.1.85). Catalysed by 3-isopropylmalate dehydrogenase: leuB (RPMA_01860). Then: 4-Methyl-2-oxopentanoate + CO2 <=> (2S)-2-Isopropyl-3-oxosuccinate (R01652). Non-enzymatic.

Isoleucine biosynthesis, pyruvate => 2-oxobutanoate (module M00535, partly present):
(1) Pyruvate => (R)-2-Methylmalate. Reaction R07399. No gene is listed for this step.
(2) (R)-2-Methylmalate => 2-Methylmaleate. (R)-2-Methylmalate <=> 2-Methylmaleate + H2O (R03896, EC 4.2.1.35). Catalysed by 3-isopropylmalate/(R)-2-methylmalate dehydratase large subunit: leuC; 3-isopropylmalate/(R)-2-methylmalate dehydratase small subunit: leuD.
(3) 2-Methylmaleate => D-erythro-3-Methylmalate. 2-Methylmaleate + H2O <=> D-erythro-3-Methylmalate (R03898, EC 4.2.1.35). Catalysed by 3-isopropylmalate/(R)-2-methylmalate dehydratase large subunit: leuC; 3-isopropylmalate/(R)-2-methylmalate dehydratase small subunit: leuD.
(4) D-erythro-3-Methylmalate => 2-Oxobutanoate. 2-Oxobutanoate + CO2 + NADH + H+ <=> D-erythro-3-Methylmalate + NAD+ (R00994, EC 1.1.1.85). Catalysed by 3-isopropylmalate dehydrogenase: leuB.

Further reactions:
- L-Threonine => 2-Oxobutanoate. L-Threonine <=> 2-Oxobutanoate + Ammonia (R00996, EC 4.3.1.19). Catalysed by threonine dehydratase: ilvA (RPMA_12670), RPMA_20830.
- L-Leucine <=> 4-Methyl-2-oxopentanoate. L-Leucine + 2-Oxoglutarate <=> 4-Methyl-2-oxopentanoate + L-Glutamate (R01090, EC 2.6.1.42). Catalysed by branched-chain amino acid aminotransferase: RPMA_22140.

Modules complete in this genome:
- Valine/isoleucine biosynthesis, pyruvate => valine / 2-oxobutanoate => isoleucine (M00019)
- Isoleucine biosynthesis, threonine => 2-oxobutanoate => isoleucine (M00570)
- Leucine biosynthesis, 2-oxoisovalerate => 2-oxoisocaproate (M00432)
